Propanoate metabolism - Xanthomonas sontii
KEGG pathway xso00640
Organism: Xanthomonas sontii (Prokaryotes > Bacteria > other Gammaproteobacteria > Xanthomonas)
Projected from a reference pathway through KEGG orthologs, so not all of it need apply to this organism.
Only part of this genome's gene assignments is listed here.
Class: Metabolism > Carbohydrate metabolism

## Methylcitrate cycle (module M00982, complete in this genome)
1) Oxaloacetate + Propanoyl-CoA <=> 2-Methylcitrate. 2-Methylcitrate + CoA <=> Propanoyl-CoA + Oxaloacetate + H2O (R00931, EC 2.3.3.5). Catalysed by 2-methylcitrate synthase: prpC (RAB70_19305).
2) 2-Methylcitrate => 2-Methyl-trans-aconitate. 2-Methylcitrate <=> 2-Methyl-trans-aconitate + H2O (R11263, EC 4.2.1.117). Catalysed by 2-methylcitrate dehydratase (2-methyl-trans-aconitate forming): acnD (RAB70_19300).
3) 2-Methyl-trans-aconitate <=> (Z)-But-2-ene-1,2,3-tricarboxylate (R11264, EC 5.3.3.-). Catalysed by 2-methylaconitate isomerase: prpF (RAB70_19290).
4) (Z)-But-2-ene-1,2,3-tricarboxylate <=> (2S,3R)-3-Hydroxybutane-1,2,3-tricarboxylate. (2S,3R)-3-Hydroxybutane-1,2,3-tricarboxylate <=> (Z)-But-2-ene-1,2,3-tricarboxylate + H2O (R04425, EC 4.2.1.99). Catalysed by aconitate hydratase 2 / 2-methylisocitrate dehydratase: acnB (RAB70_14350); aconitate hydratase A / 2-methylisocitrate dehydratase: acnA (RAB70_14365).
5) (2S,3R)-3-Hydroxybutane-1,2,3-tricarboxylate <=> Succinate. (2S,3R)-3-Hydroxybutane-1,2,3-tricarboxylate <=> Pyruvate + Succinate (R00409, EC 4.1.3.30). Catalysed by isocitrate/methylisocitrate lyase: aceA (RAB70_04650); methylisocitrate lyase: prpB (RAB70_19315).
6) Succinate => Fumarate. Quinone + Succinate <=> Hydroquinone + Fumarate (R02164, EC 1.3.5.1). Catalysed by succinate dehydrogenase flavoprotein subunit: sdhA (RAB70_15660); succinate dehydrogenase iron-sulfur subunit: RAB70_15655; succinate dehydrogenase cytochrome b subunit: sdhC (RAB70_15670); succinate dehydrogenase membrane anchor subunit: sdhD (RAB70_15665).
7) Fumarate => (S)-Malate. Reaction R01082.
8) (S)-Malate => Oxaloacetate. Reaction R00342 or R00361.

## Further reactions
* Propenoyl-CoA <=> 3-Hydroxypropionyl-CoA. 3-Hydroxypropionyl-CoA <=> Propenoyl-CoA + H2O (R03045, EC 4.2.1.17). Catalysed by 3-hydroxyacyl-CoA dehydrogenase / enoyl-CoA hydratase / 3-hydroxybutyryl-CoA epimerase: RAB70_18450.
* Propanoyl-CoA <=> Propionyladenylate. Propionyladenylate + CoA <=> AMP + Propanoyl-CoA (R00926, EC 6.2.1.1, 6.2.1.17). Catalysed by acetyl-CoA synthetase: acs (RAB70_02705); propionyl-CoA synthetase: prpE (RAB70_19895).
* Propionyladenylate <=> Propanoate. ATP + Propanoate <=> Diphosphate + Propionyladenylate (R01354, EC 6.2.1.1, 6.2.1.17). Catalysed by acetyl-CoA synthetase: acs; propionyl-CoA synthetase: prpE.
* Thiamin diphosphate + 2-Oxobutanoate => 2-(alpha-Hydroxypropyl)thiamine diphosphate. 2-Oxobutanoate + Thiamin diphosphate <=> 2-(alpha-Hydroxypropyl)thiamine diphosphate + CO2 (R10996, EC 1.2.4.4). Catalysed by 2-oxoisovalerate dehydrogenase E1 component subunit alpha: pdhA (RAB70_06375).
* 2-(alpha-Hydroxypropyl)thiamine diphosphate + Enzyme N6-(lipoyl)lysine <=> Enzyme N6-(S-propyldihydrolipoyl)lysine + Thiamin diphosphate (R10997, EC 1.2.4.4). Catalysed by 2-oxoisovalerate dehydrogenase E1 component subunit alpha: pdhA.
* Enzyme N6-(S-propyldihydrolipoyl)lysine => Enzyme N6-(dihydrolipoyl)lysine + Propanoyl-CoA. Propanoyl-CoA + Enzyme N6-(dihydrolipoyl)lysine <=> CoA + Enzyme N6-(S-propyldihydrolipoyl)lysine (R10998, EC 2.3.1.168). Catalysed by 2-oxoisovalerate dehydrogenase E2 component (dihydrolipoyl transacylase): RAB70_06360.
* Enzyme N6-(dihydrolipoyl)lysine => Enzyme N6-(lipoyl)lysine. Enzyme N6-(dihydrolipoyl)lysine + NAD+ <=> Enzyme N6-(lipoyl)lysine + NADH + H+ (R07618, EC 1.8.1.4). Catalysed by dihydrolipoyl dehydrogenase: lpdA (RAB70_00570), lpdA (RAB70_12330).
* 3-Oxopropanoate <=> beta-Alanine. L-Alanine + 3-Oxopropanoate <=> Pyruvate + beta-Alanine (R00907, EC 2.6.1.18). Catalysed by beta-alanine--pyruvate transaminase: RAB70_11105.
* Acetyl-CoA => Malonyl-CoA. ATP + Acetyl-CoA + HCO3- <=> ADP + Orthophosphate + Malonyl-CoA (R00742, EC 6.4.1.2). Catalysed by acetyl-CoA carboxylase, biotin carboxylase subunit: accC (RAB70_01445); acetyl-CoA carboxylase carboxyl transferase subunit alpha: RAB70_10610; acetyl-CoA carboxylase carboxyl transferase subunit beta: accD (RAB70_17115); acetyl-CoA carboxylase biotin carboxyl carrier protein: accB (RAB70_01435).
* Succinate <=> Succinyl-CoA. ATP + Succinate + CoA <=> ADP + Orthophosphate + Succinyl-CoA (R00405, EC 6.2.1.5). Catalysed by succinyl-CoA synthetase alpha subunit: sucD (RAB70_09085); succinyl-CoA synthetase beta subunit: sucC (RAB70_09080).

## Modules complete in this genome
* Methylcitrate cycle (M00982)
